Pathway: Carbapenem biosynthesis - Streptomyces griseoincarnatus
KEGG pathway sgro00332
Organism: Streptomyces griseoincarnatus (Prokaryotes > Bacteria > Actinomycetota > Streptomyces)
The steps and any description are KEGG's general ones. This genome's genes are matched to them by orthology.
Class: Metabolism > Biosynthesis of other secondary metabolites

Carbapenems are broad-spectrum beta-lactam antibiotics, which are often considered as the antibiotics of last resort. A naturally occurring carbapenem, thienamycin, was first discovered in Streptomyces cattleya. This diagram shows how a simple carbapenem, carbapenem-3-carboxylate, is synthesized from malonyl-CoA and pyrroline-5-carboxylate. For structurally complex carbapenems, such as thienamycin, olivanic acid, epi-thienamycin and carbapenems of the OA-6129 group, uncertainty remains about the mechanism and timing for the inversion of the C-5 carbapenam bridgehead, the desaturation of the C-2/C-3 bond and the attachment of the C-2 and C-6 side chains.

Reactions:
- L-Glutamate => L-Glutamyl 5-phosphate. ATP + L-Glutamate <=> ADP + L-Glutamyl 5-phosphate (R00239, EC 2.7.2.11). Catalysed by glutamate 5-kinase: proB (UBV09_11225).
- L-Glutamyl 5-phosphate => L-Glutamate 5-semialdehyde. L-Glutamate 5-semialdehyde + Orthophosphate + NADP+ <=> L-Glutamyl 5-phosphate + NADPH + H+ (R03313, EC 1.2.1.41). Catalysed by glutamate-5-semialdehyde dehydrogenase: UBV09_11215.
